Phosphatidylglycerol biosynthesis in Mangrovibacter plantisponsor

Class: Phospholipid metabolism. Proteins placed by automatic annotation (unreviewed entries).

Sub-pathway: phosphatidylglycerol from CDP-diacylglycerol
Step 1 of 2: CDP-diacylglycerol--glycerol-3-phosphate 1-phosphatidyltransferase (EC 2.7.8.5). Genes: pgsA (DES37_108164, A0A317PXA8)
  a CDP-1,2-diacyl-sn-glycerol + sn-glycerol 3-phosphate = a 1,2-diacyl-sn-glycero-3-phospho-(1'-sn-glycero-3'-phosphate) + CMP + H(+) [RHEA:12593]
Step 2 of 2: phosphatidylglycerophosphatase (EC 3.1.3.27). Genes: DES37_105155 (A0A317Q0V2)
  a 1,2-diacyl-sn-glycero-3-phospho-(1'-sn-glycero-3'-phosphate) + H2O = a 1,2-diacyl-sn-glycero-3-phospho-(1'-sn-glycerol) + phosphate [RHEA:33751]
